# Predicted complex BACC1-HMGXB4
Organism: Homo sapiens
Complex Portal accession: CPX-24695

Components:
1. BACC1 (BPTF-associated chromatin complex component 1, UniProt Q8IXM2)
2. HMGXB4 (HMG domain-containing protein 4, UniProt Q9UGU5)

hu.MAP: huMAP3_03883.1
Evidence: machine learning method evidence used in automatic assertion (ECO:0008004)